Pathway: Homologous recombination - Sinorhizobium americanum
KEGG pathway same03440
Organism: Sinorhizobium americanum (Prokaryotes > Bacteria > Alphaproteobacteria > Sinorhizobium)
Genes are placed on KEGG's reference pathway by orthology. The organism may not use every step.
Class: Genetic Information Processing > Replication and repair

[Genes]
* recJ (SAMCFNEI73_Ch1692): single-stranded-DNA-specific exonuclease RecJ [K07462; EC 3.1.-.-]
* ssb (SAMCFNEI73_Ch1947): single-stranded DNA-binding protein [K03111]
* recF (SAMCFNEI73_Ch0151): DNA replication and repair protein RecF [K03629]
* recO (SAMCFNEI73_Ch1155): DNA repair protein RecO [K03584]
* recR (SAMCFNEI73_Ch0135): recombination protein RecR [K06187]
* recA (SAMCFNEI73_Ch2026): recombinase [K03553]
* polA (SAMCFNEI73_Ch0165): DNA polymerase I [K02335; EC 2.7.7.7]
* ruvA (SAMCFNEI73_Ch3164): holliday junction ATP-dependent DNA helicase RuvA [K03550]
* ruvB (SAMCFNEI73_Ch3163): holliday junction ATP-dependent DNA helicase RuvB [K03551; EC 5.6.2.4]
* ruvC (SAMCFNEI73_Ch3165): crossover junction endodeoxyribonuclease RuvC [K01159; EC 3.1.21.10]
* recG (SAMCFNEI73_Ch1744): ATP-dependent DNA helicase RecG [K03655; EC 5.6.2.4]
* dnaE (SAMCFNEI73_Ch1404): DNA polymerase III subunit alpha [K02337; EC 2.7.7.7]
* dnaN (SAMCFNEI73_Ch0330): DNA polymerase III subunit beta [K02338; EC 2.7.7.7]
* dnaX (SAMCFNEI73_Ch0137): DNA polymerase III subunit tau [K02343; EC 2.7.7.7]
* holA (SAMCFNEI73_Ch3720): DNA polymerase III subunit delta [K02340; EC 2.7.7.7]
* SAMCFNEI73_Ch1993: DNA polymerase III subunit delta' [K02341; EC 2.7.7.7]
* dnaQ (SAMCFNEI73_Ch0005): DNA polymerase III subunit epsilon [K02342; EC 2.7.7.7]
* SAMCFNEI73_pC1720: exonuclease RNase T and DNA polymerase III [K02342; EC 2.7.7.7]
* SAMCFNEI73_Ch1217: DNA polymerase III chi subunit HolC [K02339; EC 2.7.7.7]
* priA (SAMCFNEI73_Ch3484): primosomal protein N' [K04066; EC 5.6.2.4]
